Organism: Phyllostachys edulis
Source: MapMan bin assignment (PLAZA 5.0)

Genes assigned to this bin (1):
- PH02Gene43193

MapMan bin: Cell cycle organisation > mitosis and meiosis > meiotic recombination > meiotic crossover > class II interference-insensitive crossover pathway > Holliday junction resolvase (SEND1)
Identifier: 13.3.5.5.2.4
Parent bin: Cell cycle organisation > mitosis and meiosis > meiotic recombination > meiotic crossover > class II interference-insensitive crossover pathway
